Serine biosynthesis in Methanoplanus endosymbiosus DSM 3599

Genome GCF_024662215.1 (Euryarchaeota); 2 of 4 orthologous groups present.

- SerA, Phosphoglycerate dehydrogenase (COG0111; EC 1.1.1.95): L6E24_RS06495 (WP_257743994.1, 528 aa)
- GlyA, Glycine/serine hydroxymethyltransferase (COG0112; EC 2.1.2.1): L6E24_RS05015 (WP_257743613.1, 423 aa)
Not found in this genome: SerC (COG1932), SerB (COG0560)
